Peroxisome - Burkholderia semiarida
KEGG pathway bser04146
Organism: Burkholderia semiarida (Prokaryotes > Bacteria > Betaproteobacteria > Burkholderia)
Derived from the reference map by orthology, which does not show that the pathway is active here.
Only part of this genome's gene assignments is listed here.
Class: Cellular Processes > Transport and catabolism

[Genes]
* R0290_12955: NADP-dependent isocitrate dehydrogenase [K00031; EC 1.1.1.42]
* R0290_20825: catalase [K03781; EC 1.11.1.6]
* R0290_21565: catalase [K03781; EC 1.11.1.6]
* sodB (R0290_13050): superoxide dismutase, Fe-Mn family [K04564; EC 1.15.1.1]
* sodC (R0290_12490): superoxide dismutase, Cu-Zn family [K04565; EC 1.15.1.1]
